Organism: Novosphingobium ginsenosidimutans. Proteins placed by automatic annotation (unreviewed entries).

Member: phosphatidylglycerol--prolipoprotein diacylglyceryl transferase (EC 2.5.1.145). Genes: lgt (FRF71_07410, A0A5B8S9Y0)
  L-cysteinyl-[prolipoprotein] + a 1,2-diacyl-sn-glycero-3-phospho-(1'-sn-glycerol) = an S-1,2-diacyl-sn-glyceryl-L-cysteinyl-[prolipoprotein] + sn-glycerol 1-phosphate + H(+) [RHEA:56712]

Pathway: lipoprotein biosynthesis (diacylglyceryl transfer) (protein modification) in Novosphingobium ginsenosidimutans.
